Organism: Lachnellula hyalina. Proteins placed by automatic annotation (unreviewed entries).

Sub-pathway: (S)-3-hydroxy-3-methylglutaryl-CoA from 3-isovaleryl-CoA
Step 2 of 3: methylcrotonoyl-CoA carboxylase (EC 6.4.1.4). Genes: LHYA1_G004301 (A0A8H8R016), LHYA1_G001078 (A0A8H8R7T7)
  3-methylbut-2-enoyl-CoA + hydrogencarbonate + ATP = 3-methyl-(2E)-glutaconyl-CoA + ADP + phosphate + H(+) [RHEA:13589]

Pathway: L-leucine degradation (amino-acid degradation) in Lachnellula hyalina.
